Integrated stress response (ISR) signaling pathway - Sporomusa paucivorans
KEGG pathway spax04156
Organism: Sporomusa paucivorans (Prokaryotes > Bacteria > other Bacillota > Sporomusa)
The steps and any description are KEGG's general ones. This genome's genes are matched to them by orthology.
Only part of this genome's gene assignments is listed here.
Class: Cellular Processes > Cell growth and death

[Genes]
  groL_1 (SPX_12130): chaperonin GroEL [K04077; EC 5.6.1.7]
